MetaCyc:NAD(P)/NADPH interconversion in Adiantum capillus-veneris
Subsystem of Model Exported from COBRA Toolbox (emilpaulitz/PCM), a genome-scale metabolic model of Adiantum capillus-veneris. It holds 3 reactions and 6 genes.

1. NAD kinase, EC 2.7.1.23
   Adenosine 5-triphosphate + NAD+ => NADP+ + Adenosine 5-diphosphate + H+, proton  (chloroplast)
   Genes: LOC147442500 [GOP47_0014587]

2. NADPH:NAD+ oxidoreductase
   NAD+ + NADPH <=> NADH + NADP+  (chloroplast)

3. ATP:NADH 2'-phosphotransferase, EC 2.7.1.86
   Adenosine 5-triphosphate + NADH => NADPH + Adenosine 5-diphosphate + H+, proton  (chloroplast)
   Genes: Potri.001G256100 or Potri.009G051500 or Potri.T085300 or Potri.011G104400 or Potri.T085900
   Note: Evidence and GPR from Uniprot or BRENDA